Phosphatidylinositol phosphate biosynthesis in Saccharopolyspora flava

Class: Phospholipid metabolism. Proteins placed by automatic annotation (unreviewed entries).

Member. Genes: SAMN05660874_00038 (A0A1I6NSA4)
  a CDP-1,2-diacyl-sn-glycerol + 1D-myo-inositol 3-phosphate = a 1,2-diacyl-sn-glycero-3-phospho-(1D-myo-inositol-3-phosphate) + CMP + H(+) [RHEA:60504]
  1,2-di-(9Z-octadecenoyl)-sn-glycero-3-cytidine-5'-diphosphate + 1D-myo-inositol 3-phosphate = 1,2-di-(9Z-octadecenoyl)-sn-glycero-3-phospho-(1D-myo-inositol-3-phosphate) + CMP + H(+) [RHEA:61216]
